A KEGG organism pathway
Organism: Providencia heimbachae (Prokaryotes > Bacteria > Enterobacteria > Providencia)
Projected from a reference pathway through KEGG orthologs, so not all of it need apply to this organism.

[Reaction sequence 1]
1. D-Fructose 6-phosphate => D-Glucosamine 6-phosphate. L-Glutamine + D-Fructose 6-phosphate <=> L-Glutamate + D-Glucosamine 6-phosphate (R00768, EC 2.6.1.16). Catalysed by glutamine---fructose-6-phosphate transaminase (isomerizing): glmS (NCTC12003_00051).
2. D-Glucosamine 6-phosphate <=> alpha-D-Glucosamine 1-phosphate. alpha-D-Glucosamine 1-phosphate <=> D-Glucosamine 6-phosphate (R02060, EC 5.4.2.10). Catalysed by phosphoglucosamine mutase: glmM (NCTC12003_03627).
3. alpha-D-Glucosamine 1-phosphate => N-Acetyl-alpha-D-glucosamine 1-phosphate. Acetyl-CoA + alpha-D-Glucosamine 1-phosphate <=> CoA + N-Acetyl-alpha-D-glucosamine 1-phosphate (R05332, EC 2.3.1.157). Catalysed by bifunctional UDP-N-acetylglucosamine pyrophosphorylase / glucosamine-1-phosphate N-acetyltransferase: glmU (NCTC12003_00052).
4. N-Acetyl-alpha-D-glucosamine 1-phosphate => UDP-N-acetyl-alpha-D-glucosamine. UTP + N-Acetyl-alpha-D-glucosamine 1-phosphate <=> Diphosphate + UDP-N-acetyl-alpha-D-glucosamine (R00416, EC 2.7.7.23). Catalysed by bifunctional UDP-N-acetylglucosamine pyrophosphorylase / glucosamine-1-phosphate N-acetyltransferase: glmU.
5. UDP-N-acetyl-alpha-D-glucosamine => UDP-N-acetyl-3-(1-carboxyvinyl)-D-glucosamine. Phosphoenolpyruvate + UDP-N-acetyl-alpha-D-glucosamine <=> UDP-N-acetyl-3-(1-carboxyvinyl)-D-glucosamine + Orthophosphate (R00660, EC 2.5.1.7). Catalysed by UDP-N-acetylglucosamine 1-carboxyvinyltransferase: murA (NCTC12003_03226).
6. UDP-N-acetyl-3-(1-carboxyvinyl)-D-glucosamine => UDP-N-acetylmuramate. UDP-N-acetylmuramate + NAD+ <=> UDP-N-acetyl-3-(1-carboxyvinyl)-D-glucosamine + NADH + H+ (R03191, EC 1.3.1.98). Catalysed by UDP-N-acetylmuramate dehydrogenase: murB (NCTC12003_03812). Alternatively: UDP-N-acetylmuramate + NADP+ <=> UDP-N-acetyl-3-(1-carboxyvinyl)-D-glucosamine + NADPH + H+ (R03192, EC 1.3.1.98). Catalysed by UDP-N-acetylmuramate dehydrogenase: murB.

[Reaction sequence 2]
1. alpha-D-Galactose => alpha-D-Galactose 1-phosphate. ATP + alpha-D-Galactose <=> ADP + alpha-D-Galactose 1-phosphate (R01092, EC 2.7.1.6). Catalysed by galactokinase: galK (NCTC12003_01316).
2. alpha-D-Galactose 1-phosphate <=> UDP-alpha-D-galactose. UDP-glucose + alpha-D-Galactose 1-phosphate <=> D-Glucose 1-phosphate + UDP-alpha-D-galactose (R00955, EC 2.7.7.12). Catalysed by UDPglucose--hexose-1-phosphate uridylyltransferase: galT (NCTC12003_01315).

[Reaction sequence 3]
1. UDP-glucose => UDP-glucuronate. UDP-glucose + H2O + 2 NAD+ <=> UDP-glucuronate + 2 NADH + 2 H+ (R00286, EC 1.1.1.22). Catalysed by UDPglucose 6-dehydrogenase: ugd (NCTC12003_03935).
2. UDP-glucuronate <=> UDP-D-galacturonate (R01385, EC 5.1.3.6). Catalysed by UDP-glucuronate 4-epimerase: galE_4 (NCTC12003_03936).

[Reaction sequence 4 (genes listed for only part of it)]
1. alpha-D-Glucose => alpha-D-Glucose 6-phosphate. Reaction R01786 or R02189. No gene is listed for this step.
2. alpha-D-Glucose 6-phosphate <=> D-Glucose 1-phosphate. D-Glucose 1-phosphate <=> alpha-D-Glucose 6-phosphate (R00959, EC 5.4.2.2). Catalysed by phosphoglucomutase: pgm (NCTC12003_02757).
3. D-Glucose 1-phosphate <=> UDP-glucose. UTP + D-Glucose 1-phosphate <=> Diphosphate + UDP-glucose (R00289, EC 2.7.7.9). Catalysed by UTP--glucose-1-phosphate uridylyltransferase: galU (NCTC12003_01895).

[Further reactions]
* 1,6-Anhydro-N-acetyl-beta-muramate => N-Acetylmuramic acid 6-phosphate. ATP + 1,6-Anhydro-N-acetyl-beta-muramate + H2O <=> ADP + N-Acetylmuramic acid 6-phosphate (R12755, EC 2.7.1.170). Catalysed by anhydro-N-acetylmuramic acid kinase: anmK (NCTC12003_02286).
* N-Acetyl-D-glucosamine => N-Acetyl-D-glucosamine 6-phosphate. ATP + N-Acetyl-D-glucosamine <=> ADP + N-Acetyl-D-glucosamine 6-phosphate (R01201, EC 2.7.1.59). Catalysed by N-acetylglucosamine kinase: nagK (NCTC12003_00012).
* D-Fructose 6-phosphate <=> D-Mannose 6-phosphate. D-Mannose 6-phosphate <=> D-Fructose 6-phosphate (R00772, EC 5.3.1.8). Catalysed by mannose-6-phosphate isomerase: manA (NCTC12003_01959).
* UDP-glucose <=> UDP-alpha-D-galactose (R00291, EC 5.1.3.2). Catalysed by UDP-glucose 4-epimerase: galE_3 (NCTC12003_03891), galE_2 (NCTC12003_03340), galE_1 (NCTC12003_01314).
* D-Glucosamine 6-phosphate => D-Fructose 6-phosphate. D-Glucosamine 6-phosphate + H2O <=> D-Fructose 6-phosphate + Ammonia (R00765, EC 3.5.99.6). Catalysed by glucosamine-6-phosphate deaminase: nagB (NCTC12003_02957).
* UDP-N-acetyl-alpha-D-glucosamine <=> UDP-N-acetyl-D-mannosamine (R00420, EC 5.1.3.14). Catalysed by UDP-N-acetylglucosamine 2-epimerase (non-hydrolysing): wecB (NCTC12003_03737).
* N-Acetyl-D-glucosamine 6-phosphate => D-Glucosamine 6-phosphate. N-Acetyl-D-glucosamine 6-phosphate + H2O <=> D-Glucosamine 6-phosphate + Acetate (R02059, EC 3.5.1.25). Catalysed by N-acetylglucosamine-6-phosphate deacetylase: nagA (NCTC12003_02958).
* N-Acetyl-D-glucosamine => N-Acetyl-D-glucosamine 6-phosphate. Protein N(pi)-phospho-L-histidine + N-Acetyl-D-glucosamine <=> Protein histidine + N-Acetyl-D-glucosamine 6-phosphate (R05199, EC 2.7.1.193). Catalysed by sugar PTS system EIIA component: crr (NCTC12003_01470); N-acetylglucosamine PTS system EIICBA or EIICB component: ptsG_3 (NCTC12003_02956).
* Chitobiose => N-Acetyl-D-glucosamine. Chitobiose + H2O <=> 2 N-Acetyl-D-glucosamine (R00022, EC 3.2.1.52). Catalysed by beta-N-acetylhexosaminidase: nagZ (NCTC12003_01676), ybbD (NCTC12003_03859).
* N-Acetylmuramic acid 6-phosphate <=> N-Acetyl-D-glucosamine 6-phosphate. (R)-Lactate + N-Acetyl-D-glucosamine 6-phosphate <=> N-Acetylmuramic acid 6-phosphate + H2O (R08555, EC 4.2.1.126). Catalysed by N-acetylmuramic acid 6-phosphate etherase: murQ_1 (NCTC12003_00369), murQ_2 (NCTC12003_02855).
* N-Acetylmuramate => N-Acetylmuramic acid 6-phosphate. N-Acetylmuramate + Protein N(pi)-phospho-L-histidine <=> N-Acetylmuramic acid 6-phosphate + Protein histidine (R08559, EC 2.7.1.192). Catalysed by sugar PTS system EIIA component: crr; N-acetylmuramic acid PTS system EIICB component: murP (NCTC12003_00368).
* alpha-D-Glucose 6-phosphate <=> beta-D-Fructose 6-phosphate (R02740, EC 5.3.1.9). Catalysed by glucose-6-phosphate isomerase: pgi (NCTC12003_00439).
* alpha-D-Glucose 6-phosphate <=> D-Fructose 6-phosphate (R13199, EC 5.3.1.9). Catalysed by glucose-6-phosphate isomerase: pgi.
* D-Glucose 1-phosphate <=> ADP-glucose. ATP + D-Glucose 1-phosphate <=> Diphosphate + ADP-glucose (R00948, EC 2.7.7.27). Catalysed by glucose-1-phosphate adenylyltransferase: glgC (NCTC12003_03509).
* D-Mannose => D-Mannose 6-phosphate. Protein N(pi)-phospho-L-histidine + D-Mannose <=> Protein histidine + D-Mannose 6-phosphate (R02630, EC 2.7.1.191). Catalysed by mannose PTS system EIIA component: manX_2 (NCTC12003_03460); mannose PTS system EIIAB component: manX_1 (NCTC12003_01845); mannose PTS system EIIC component: manY_1 (NCTC12003_01844), manY_2 (NCTC12003_03462); mannose PTS system EIID component: manZ_1 (NCTC12003_01843), manZ_2 (NCTC12003_03463).
* D-Fructose => D-Fructose 6-phosphate. ATP + D-Fructose <=> ADP + D-Fructose 6-phosphate (R00760, EC 2.7.1.4). Catalysed by fructokinase: iolC_1 (NCTC12003_00996), mak (NCTC12003_00705).
* D-Glucose => alpha-D-Glucose 6-phosphate. Protein N(pi)-phospho-L-histidine + D-Glucose <=> Protein histidine + alpha-D-Glucose 6-phosphate (R02738, EC 2.7.1.199). Catalysed by sugar PTS system EIIA component: crr; maltose/glucose PTS system EIICB component: ptsG_1 (NCTC12003_00177), ptsG_2 (NCTC12003_00555).

[Other genes on the map]
* ywqF (NCTC12003_03736): UDP-glucose 6-dehydrogenase ywqF [K02472; EC 1.1.1.336]
* arnA (NCTC12003_02332): Polymyxin resistance protein PmrI [K10011; EC 2.1.2.13, 1.1.1.305]
* arnB_1 (NCTC12003_02334): UDP-4-amino-4-deoxy-L-arabinose--oxoglutarate aminotransferase [K07806; EC 2.6.1.87]
* arnC (NCTC12003_02333): Undecaprenyl-phosphate 4-deoxy-4-formamido-L-arabinose transferase [K10012; EC 2.4.2.53]
* arnD (NCTC12003_02331): Probable 4-deoxy-4-formamido-L-arabinose-phosphoundecaprenol deformylase ArnD [K13014; EC 3.5.1.-]

[Compounds on the reference map, across all species]
UDP-glucose; D-Glucose; UDP-N-acetyl-alpha-D-glucosamine; UDP-alpha-D-galactose; D-Fructose 6-phosphate; D-Fructose; GDP-mannose; D-Glucose 1-phosphate; CMP-N-acetylneuraminate; N-Acetyl-D-glucosamine; D-Mannose; UDP-glucuronate; D-Xylose; UDP-D-xylose; D-Glucuronate; UDP-N-acetyl-D-galactosamine; D-Arabinose; L-Arabinose; alpha-D-Glucose; N-Acetylneuraminate; D-Mannose 6-phosphate; GDP-L-fucose; D-Glucosamine; D-Galacturonate; D-Glucosamine 6-phosphate; N-Acetyl-D-glucosamine 6-phosphate; GDP-glucose; alpha-D-Galactose 1-phosphate; Chitin; ADP-glucose; CDP-glucose; UDP-D-galacturonate; D-Mannose 1-phosphate; N-Acetyl-D-mannosamine; alpha-D-Glucose 6-phosphate; Pectin; Chitosan; UDP-L-arabinose; GDP-D-mannuronate; alpha-D-Galactose; Ferricytochrome b5; Ferrocytochrome b5; L-Fucose; UDP-N-acetylmuramate; N-Acetyl-D-galactosamine; UDP-N-acetyl-D-mannosamine; CDP-4-dehydro-6-deoxy-D-glucose; GDP-4-dehydro-6-deoxy-D-mannose; UDP-apiose; Chitobiose; CDP-abequose; UDP-L-rhamnose; GDP-L-galactose; 1,4-beta-D-Xylan; Arabinan; N-Acetylmuramate; GDP-6-deoxy-D-talose; L-Fucose 1-phosphate; GDP-6-deoxy-D-mannose; N-Glycoloyl-neuraminate; CDP-3,6-dideoxy-D-glucose; CDP-3,6-dideoxy-D-mannose; CMP-N-glycoloylneuraminate; UDP-alpha-D-galactofuranose; beta-L-Arabinose 1-phosphate; 1-Phospho-alpha-D-galacturonate; UDP-4-dehydro-6-deoxy-D-glucose; N-Acetyl-D-mannosamine 6-phosphate; CDP-4-dehydro-3,6-dideoxy-D-glucose; N-Acetyl-alpha-D-glucosamine 1-phosphate; UDP-N-acetyl-2-amino-2-deoxy-D-glucuronate; UDP-2-acetamido-4-dehydro-2,6-dideoxyglucose; UDP-2-acetamido-4-amino-2,4,6-trideoxy-alpha-D-glucose; UDP-N-acetyl-3-(1-carboxyvinyl)-D-glucosamine; D-Glucuronate 1-phosphate; D-Glucosaminide; alpha-D-Glucosamine 1-phosphate; UDP-N-acetyl-D-mannosaminouronate; N-Acetylneuraminate 9-phosphate; D-Galactosamine 6-phosphate; UDP-6-sulfoquinovose; UDP-N-acetyl-D-galactosaminuronic acid; GDP-L-gulose; UDP-L-Ara4N; UDP-L-Ara4FN; UDP-L-Ara4O; Undecaprenyl phosphate alpha-L-Ara4FN; Undecaprenyl phosphate alpha-L-Ara4N; alpha-D-Arabinopyranose 1-phosphate; N-Acetylmuramic acid 6-phosphate; GDP-D-arabinopyranose; CDP-4-dehydro-3,6-dideoxy-D-glucose epimer; CDP-ascarylose; UDP-4-keto-rhamnose; N-Acetyl-alpha-D-galactosamine 1-phosphate; UDP-L-arabinofuranose; UDP-2,3-diacetamido-2,3-dideoxy-alpha-D-glucuronate; UDP-2,3-diacetamido-2,3-dideoxy-alpha-D-mannuronate; 1,6-Anhydro-N-acetyl-beta-muramate; UDP-2-acetamido-2,6-dideoxy-beta-L-arabino-hexos-4-ulose; UDP-4-amino-4,6-dideoxy-N-acetyl-beta-L-altrosamine; UDP-2,4-bis(acetamido)-2,4,6-trideoxy-beta-L-altropyranose; 2,4-Bis(acetamido)-2,4,6-trideoxy-beta-L-altropyranose; Pseudaminic acid; CMP-pseudaminic acid; UDP-N,N'-diacetylbacillosamine; UDP-2-acetamido-3-amino-2,3-dideoxy-alpha-D-glucuronate; UDP-2-acetamido-2-deoxy-alpha-D-ribo-hex-3-uluronate; N,N'-Diacetyllegionaminate; CMP-N,N'-diacetyllegionaminate; 2,4-Diacetamido-2,4,6-trideoxy-D-mannopyranose; GDP-4-amino-4,6-dideoxy-alpha-D-mannose; GDP-4-acetamido-4,6-dideoxy-alpha-D-mannose; 3-Deoxy-D-glycero-D-galacto-non-2-ulopyranosonate; N-Acetylmuramic acid alpha-1-phosphate; 3-Deoxy-D-glycero-D-galacto-non-2-ulopyranosonate 9-phosphate; CMP-3-deoxy-D-glycero-D-galacto-non-2-ulopyranosonate; alpha-D-Galactosamine 1-phosphate

The pathway described above: Amino sugar and nucleotide sugar metabolism - Providencia heimbachae
KEGG pathway phei00520
Class: Metabolism > Carbohydrate metabolism

[Modules complete in this genome]
* UDP-Gal biosynthesis, Gal => UDP-Gal (M00554)
* UDP-GlcNAc biosynthesis, prokaryotes, Fru-6P => UDP-GlcNAc (M00909)
* UDP-MurNAc biosynthesis, Fru-6P => UDP-MurNAc (M00995)
* UDP-GlcA/GalA biosynthesis, UDP-Glc => UDP-GlcA => UDP-GalA (M00999)

[Related pathways]
* Glycolysis / Gluconeogenesis; Pentose and glucuronate interconversions; Fructose and mannose metabolism; Galactose metabolism; Ascorbate and aldarate metabolism; Starch and sucrose metabolism; Polyketide sugar unit biosynthesis; Acarbose and validamycin biosynthesis; Lipopolysaccharide biosynthesis; Peptidoglycan biosynthesis
